RNA processing > RNA modification > thiolation > CTU1-URM1 pathway > CTU1-CTU2 tRNA thiouridylase complex > component CTU2
Acer truncatum, MapMan bin assignment (PLAZA 5.0)

Identifier: 16.5.5.1.4.2
Parent bin: RNA processing > RNA modification > thiolation > CTU1-URM1 pathway > CTU1-CTU2 tRNA thiouridylase complex

Genes assigned to this bin (2):
- Atru.chr1.1098
- Atru.chr1.1100
